# Protein homeostasis > autophagy > phagophore expansion > ATG8-binding cargo receptor activities

Organism: Oryza sativa ssp. japonica
Source: MapMan bin assignment (PLAZA 5.0)

Protein homeostasis > autophagy > phagophore expansion > ATG8-binding cargo receptor activities > cargo receptor protein (ATI1/2) (3):
LOC4331182, LOC4335044, LOC4343030

Protein homeostasis > autophagy > phagophore expansion > ATG8-binding cargo receptor activities > cargo receptor protein (NBR1) (2):
LOC4329846 LOC4336158

Protein homeostasis > autophagy > phagophore expansion > ATG8-binding cargo receptor activities > cargo receptor protein (PUX7/8/9/13) (3):
- LOC4337356 (plant UBX domain-containing protein 7)
- LOC4346226 (plant UBX domain-containing protein 8)
- LOC4347631 (plant UBX domain-containing protein 8)

Identifier: 19.3.3.1
Parent bin: Protein homeostasis > autophagy > phagophore expansion
Child terms with annotated genes: Protein homeostasis > autophagy > phagophore expansion > ATG8-binding cargo receptor activities > cargo receptor protein (ATI1/2) (3); Protein homeostasis > autophagy > phagophore expansion > ATG8-binding cargo receptor activities > cargo receptor protein (NBR1) (2); Protein homeostasis > autophagy > phagophore expansion > ATG8-binding cargo receptor activities > cargo receptor protein (PUX7/8/9/13) (3)
